Target: ANXA2P2
Organism: Homo sapiens
Evidence: text mining, prediction, high-throughput screens or automatic expansion of pathway diagrams; not curated as such by hand
Identifier: A6NMY6
Protein name: Putative annexin A2-like protein

Text-mined or predicted regulation:
1. Transcription factors without a cited paper, each regulates transcription of ANXA2P2: BACH1 [PAZAR, DoRothEA confidence D]; CTCF [ENCODE-proximal, PAZAR, DoRothEA confidence D]; RAD21 [ENCODE-proximal]